One subsystem of EMBL GEMs Solimonas flava DSM 18980, a genome-scale metabolic model of Solimonas flava DSM 18980: 27 reactions and 15 genes.
The model file names no subsystems; reactions are grouped by the subsystem or pathway that their identifiers have in BiGG, VMH, KEGG or MetaCyc, so a group may be only a fragment of its pathway.

reaction | equation | compartment | EC | gene rule | PMID
4-hydroxybenzaldehyde transport via diffusion (extracellular to periplasm) | 4-Hydroxybenzaldehyde [extracellular space] ⇌ 4-Hydroxybenzaldehyde [periplasm] | several | - | WP_084615576.1 or WP_084616019.1 | -
Arsenate transporter (extracellular to periplasm) | Arsenate [extracellular space] ⇌ Arsenate [periplasm] | several | - | WP_084615576.1 or WP_084616019.1 | -
Butanol transport via diffusion (extracellular to periplasm) | Butanol [extracellular space] ⇌ Butanol [periplasm] | several | - | WP_084615576.1 or WP_084616019.1 | -
Benzoate transport via diffusion (extracellular to periplasm) | Benzoate [extracellular space] ⇌ Benzoate [periplasm] | several | - | WP_084615576.1 or WP_084616019.1 | -
CHOLS LPAREN ex RPAREN | Choline sulfate [extracellular space] ⇌ Choline sulfate [periplasm] | several | - | WP_028006825.1 | -
Cromate transport via diffusion (extracellular to periplasm) | Chromate [extracellular space] ⇌ Chromate [periplasm] | several | - | WP_084615576.1 or WP_084616019.1 | -
Fatty acid (dodecanoate) transport via facilitated irreversible diffusion (extracellular to periplasm) | Dodecanoate (n-C12:0) [extracellular space] → Dodecanoate (n-C12:0) [periplasm] | several | - | WP_051278026.1 | -
Fe-enterobactin transport via ton system (extracellular) | Fe-enterobactin [extracellular space] + H+ [periplasm] → H+ [cytosol] + Fe-enterobactin [periplasm] | several | - | WP_028007010.1 and WP_028007094.1 and WP_028007859.1 and WP_051277795.1 | -
Ferulate transport via diffusion  extracellular to periplasm | Ferulate [extracellular space] ⇌ Ferulate [periplasm] | several | - | - | -
Guanine transport via diffusion (extracellular to periplasm) | Guanine [extracellular space] ⇌ Guanine [periplasm] | several | - | WP_084615576.1 or WP_084616019.1 | -
Hexadecanoate transport via facilitated irreversible diffusion (extracellular to periplasm) | Hexadecanoate (n-C16:0) [extracellular space] → Hexadecanoate (n-C16:0) [periplasm] | several | - | WP_051278026.1 | -
Hexadecenoate transport via facilitated irreversible diffusion (extracellular to periplasm) | Hexadecenoate (n-C16:1) [extracellular space] → Hexadecenoate (n-C16:1) [periplasm] | several | - | WP_051278026.1 | -
4-hydroxyphenylacetate transport via diffusion (extracellular to periplasm) | 4-Hydroxyphenylacetate [extracellular space] ⇌ 4-Hydroxyphenylacetate [periplasm] | several | - | WP_020649265.1 or WP_028007182.1 | -
KDO(2)-lipid IV A transport via vector (periplasm to extracellular) | KDO(2)-lipid IV(A) [periplasm] → KDO(2)-lipid IV(A) [extracellular space] | several | - | - | -
Octadecanoate transport via facilitated irreversible diffusion (extracellular to periplasm) | Octadecanoate (n-C18:0) [extracellular space] → Octadecanoate (n-C18:0) [periplasm] | several | - | WP_051278026.1 | -
Octadecenoate (n-C18:1) transport via facilitated irreversible diffusion (extracellular to periplasm) | Octadecenoate (n-C18:1) [extracellular space] → Octadecenoate (n-C18:1) [periplasm] | several | - | WP_051278026.1 | -
Oxalate:Formate antiporter (extracellular to periplasm) | Oxalate [extracellular space] ⇌ Oxalate [periplasm] | several | - | WP_084615576.1 or WP_084616019.1 | -
P Xylt1 | P-methyltoluene [extracellular space] ⇌ P-methyltoluene [periplasm] | several | - | - | -
Salmochelin S4 Fe III transport via ton system extracellular | H+ [periplasm] + Salmochelin-S4-Fe-III [extracellular space] → H+ [cytosol] + Salmochelin-S4-Fe-III [periplasm] | several | - | (WP_028007010.1 and WP_028007094.1 and WP_028007859.1 and WP_028008202.1) or (WP_028007010.1 and WP_028007094.1 and WP_028007859.1 and WP_051277795.1) | -
Toluene  outer membrane porin transport | Toluene [extracellular space] ⇌ Toluene [periplasm] | several | - | WP_084615576.1 or WP_084616019.1 | -
Tetradecanoate transport via facilitated irreversible diffusion (extracellular to periplasm) | Tetradecanoate (n-C14:0) [extracellular space] → Tetradecanoate (n-C14:0) [periplasm] | several | - | WP_051278026.1 | -
Tetradecenoate transport via facilitated irreversible diffusion (extracellular to periplasm) | Tetradecenoate (n-C14:1) [extracellular space] → Tetradecenoate (n-C14:1) [periplasm] | several | - | WP_051278026.1 | -
Uridine transport via diffusion (extracellular to periplasm) | Uridine [extracellular space] ⇌ Uridine [periplasm] | several | - | - | -
Novobiocin transport via diffusion (extracellular to periplasm) | Novobiocin [extracellular space] ⇌ Novobiocin [periplasm] | several | - | none (spontaneous) | -
Novobiocin transport via TolC system | H+ [periplasm] + Novobiocin [periplasm] → H+ [cytosol] + Novobiocin [extracellular space] | several | - | (WP_028006941.1 and WP_043112712.1 and WP_084616014.1) or (WP_028008482.1 and WP_043112712.1 and WP_084616014.1) | -
Rifampin transport via diffusion (extracellular to periplasm) | Rifampin [extracellular space] ⇌ Rifampin [periplasm] | several | - | none (spontaneous) | -
Rifampin transport via TolC system | H+ [periplasm] + Rifampin [periplasm] → H+ [cytosol] + Rifampin [extracellular space] | several | - | (WP_028006941.1 and WP_043112712.1 and WP_084616014.1) or (WP_028008482.1 and WP_043112712.1 and WP_084616014.1) | -

Subsystem: Transport, Outer Membrane